A KEGG organism pathway
Organism: Lactobacillus iners (Prokaryotes > Bacteria > Bacilli > Lactobacillus)
Projected from a reference pathway through KEGG orthologs, so not all of it need apply to this organism.

[Reactions]
  Phosphatidate => CDP-diacylglycerol. CTP + Phosphatidate <=> Diphosphate + CDP-diacylglycerol (R01799, EC 2.7.7.41). Catalysed by phosphatidate cytidylyltransferase: GYK47_02665.
  1,2-Diacyl-sn-glycerol => Phosphatidate. ATP + 1,2-Diacyl-sn-glycerol <=> ADP + Phosphatidate (R02240, EC 2.7.1.107). Catalysed by diacylglycerol kinase (ATP): GYK47_00510.
  sn-Glycerol 3-phosphate <=> Glycerone phosphate. sn-Glycerol 3-phosphate + NAD+ <=> Glycerone phosphate + NADH + H+ (R00842, EC 1.1.1.94). Catalysed by glycerol-3-phosphate dehydrogenase (NAD(P)+): GYK47_00215.
  1-Acyl-sn-glycerol 3-phosphate => Phosphatidate. Phosphatidate + CoA <=> 1-Acyl-sn-glycerol 3-phosphate + Acyl-CoA (R02241, EC 2.3.1.51). Catalysed by 1-acyl-sn-glycerol-3-phosphate acyltransferase: GYK47_02700.
  sn-Glycerol 3-phosphate <=> Glycerone phosphate. sn-Glycerol 3-phosphate + NADP+ <=> Glycerone phosphate + NADPH + H+ (R00844, EC 1.1.1.94). Catalysed by glycerol-3-phosphate dehydrogenase (NAD(P)+): GYK47_00215.
  sn-Glycerol 3-phosphate => CDP-glycerol. CTP + sn-Glycerol 3-phosphate <=> Diphosphate + CDP-glycerol (R00856, EC 2.7.7.39). Catalysed by glycerol-3-phosphate cytidylyltransferase: tagD (GYK47_00415).
  sn-Glycerol 3-phosphate => 1-Acyl-sn-glycerol 3-phosphate. Acyl phosphate + sn-Glycerol 3-phosphate <=> 1-Acyl-sn-glycerol 3-phosphate + Orthophosphate (R12241, EC 2.3.1.275). Catalysed by acyl phosphate:glycerol-3-phosphate acyltransferase: GYK47_04945, plsY (GYK47_02095).
  CDP-diacylglycerol => Phosphatidylglycerophosphate. CDP-diacylglycerol + sn-Glycerol 3-phosphate <=> CMP + Phosphatidylglycerophosphate (R01801, EC 2.7.8.5). Catalysed by CDP-diacylglycerol---glycerol-3-phosphate 3-phosphatidyltransferase: pgsA (GYK47_00150).
  Phosphatidylglycerol => Cardiolipin. 2 Phosphatidylglycerol <=> Cardiolipin + Glycerol (R07390, EC 2.7.8.-). Catalysed by cardiolipin synthase A/B: cls (GYK47_05655).

The pathway described above: Glycerophospholipid metabolism - Lactobacillus iners
KEGG pathway lid00564
Class: Metabolism > Lipid metabolism
